L-histidine biosynthesis in Pseudoruegeria aquimaris

Class: Amino-acid biosynthesis. Proteins placed by automatic annotation (unreviewed entries).

Sub-pathway: L-histidine from 5-phospho-alpha-D-ribose 1-diphosphate
Step 1 of 9: ATP phosphoribosyltransferase (EC 2.4.2.17). Genes: hisG (PSA7680_02289, A0A1Y5SP08)
  1-(5-phospho-beta-D-ribosyl)-ATP + diphosphate = 5-phospho-alpha-D-ribose 1-diphosphate + ATP [RHEA:18473]
Step 2 of 9: phosphoribosyl-ATP diphosphatase (EC 3.6.1.31). Genes: hisE (PSA7680_00378, A0A1Y5RDK7)
  1-(5-phospho-beta-D-ribosyl)-ATP + H2O = 1-(5-phospho-beta-D-ribosyl)-5'-AMP + diphosphate + H(+) [RHEA:22828]
Step 3 of 9: phosphoribosyl-AMP cyclohydrolase (EC 3.5.4.19); phosphoribosyl-ATP diphosphatase (EC 3.6.1.31). Genes: hisI (PSA7680_00004, A0A1Y5R813)
  1-(5-phospho-beta-D-ribosyl)-5'-AMP + H2O = 1-(5-phospho-beta-D-ribosyl)-5-[(5-phospho-beta-D-ribosylamino)methylideneamino]imidazole-4-carboxamide [RHEA:20049]
  1-(5-phospho-beta-D-ribosyl)-ATP + H2O = 1-(5-phospho-beta-D-ribosyl)-5'-AMP + diphosphate + H(+) [RHEA:22828]
Step 4 of 9: 1-(5-phosphoribosyl)-5-[(5-phosphoribosylamino)methylideneamino]imidazole-4-carboxamide isomerase (EC 5.3.1.16). Genes: hisA (PSA7680_00376, A0A1Y5RDF6)
  1-(5-phospho-beta-D-ribosyl)-5-[(5-phospho-beta-D-ribosylamino)methylideneamino]imidazole-4-carboxamide = 5-[(5-phospho-1-deoxy-D-ribulos-1-ylimino)methylamino]-1-(5-phospho-beta-D-ribosyl)imidazole-4-carboxamide [RHEA:15469]
Step 5 of 9: imidazole glycerol-phosphate synthase (EC 4.3.2.10). Genes: hisF (PSA7680_00377, A0A1Y5RFD6)
  5-[(5-phospho-1-deoxy-D-ribulos-1-ylimino)methylamino]-1-(5-phospho-beta-D-ribosyl)imidazole-4-carboxamide + L-glutamine = D-erythro-1-(imidazol-4-yl)glycerol 3-phosphate + 5-amino-1-(5-phospho-beta-D-ribosyl)imidazole-4-carboxamide + L-glutamate + H(+) [RHEA:24793]
Step 5 of 9: imidazole glycerol-phosphate synthase (EC 4.3.2.10); glutaminase (EC 3.5.1.2). Genes: hisH1 (PSA7680_00372, A0A1Y5RE05)
  5-[(5-phospho-1-deoxy-D-ribulos-1-ylimino)methylamino]-1-(5-phospho-beta-D-ribosyl)imidazole-4-carboxamide + L-glutamine = D-erythro-1-(imidazol-4-yl)glycerol 3-phosphate + 5-amino-1-(5-phospho-beta-D-ribosyl)imidazole-4-carboxamide + L-glutamate + H(+) [RHEA:24793]
  L-glutamine + H2O = L-glutamate + NH4(+) [RHEA:15889]
Step 6 of 9: imidazoleglycerol-phosphate dehydratase (EC 4.2.1.19). Genes: hisB (PSA7680_00371, A0A1Y5RDF7)
  D-erythro-1-(imidazol-4-yl)glycerol 3-phosphate = 3-(imidazol-4-yl)-2-oxopropyl phosphate + H2O [RHEA:11040]
Step 7 of 9: histidinol-phosphate transaminase (EC 2.6.1.9). Genes: hisC2 (PSA7680_01211, A0A1Y5RX24)
  L-histidinol phosphate + 2-oxoglutarate = 3-(imidazol-4-yl)-2-oxopropyl phosphate + L-glutamate [RHEA:23744]
Step 8 of 9: histidinol-phosphatase (EC 3.1.3.15). Genes: hisN (PSA7680_01112, A0A1Y5RUL4)
  L-histidinol phosphate + H2O = L-histidinol + phosphate [RHEA:14465]
Step 9 of 9: histidinol dehydrogenase (EC 1.1.1.23). Genes: hisD (PSA7680_02728, A0A1Y5SZD8)
  L-histidinol + 2 NAD(+) + H2O = L-histidine + 2 NADH + 3 H(+) [RHEA:20641]
